XMP biosynthesis via de novo pathway in Ginsengibacter hankyongi

Class: Purine metabolism. Proteins placed by automatic annotation (unreviewed entries).

Sub-pathway: XMP from IMP
Step 1 of 1: IMP dehydrogenase (EC 1.1.1.205). Genes: guaB (FW778_04800, A0A5J5IK19)
  IMP + NAD(+) + H2O = XMP + NADH + H(+) [RHEA:11708]
